Pantothenate/CoA biosynthesis in Fervidobacterium pennivorans DSM 9078

Genome GCF_000235405.2 (Thermotogota); 6 of 13 orthologous groups present.

- PanB, Ketopantoate hydroxymethyltransferase (COG0413; EC 2.1.2.11): FERPE_RS09355 (WP_014452381.1, 263 aa)
  (6R)-5,10-methylene-5,6,7,8-tetrahydrofolate + 3-methyl-2-oxobutanoate + H2O = 2-dehydropantoate + (6S)-5,6,7,8-tetrahydrofolate
- PanD, Aspartate 1-decarboxylase (COG0853; EC 4.1.1.11): FERPE_RS07435 (WP_014452020.1, 117 aa)
  L-aspartate + H(+) = beta-alanine + CO2
- PanC, Pantothenate synthetase (pantoate--beta-alanine ligase, AMP-forming) (COG0414; EC 6.3.2.1): FERPE_RS08980 (WP_014452309.1, 280 aa)
  (R)-pantoate + beta-alanine + ATP = (R)-pantothenate + AMP + diphosphate + H(+)
- CoaBC, Phosphopantothenoylcysteine synthetase (COG0452; EC 4.1.1.36;EC 6.3.2.5): FERPE_RS07350 (WP_014452004.1, 389 aa)
  N-[(R)-4-phosphopantothenoyl]-L-cysteine + H(+) = (R)-4'-phosphopantetheine + CO2; (R)-4'-phosphopantothenate + L-cysteine + CTP = N-[(R)-4-phosphopantothenoyl]-L-cysteine + CMP + diphosphate + H(+)
- CoaD, Phosphopantetheine adenylyltransferase (COG0669; EC 2.7.7.3): FERPE_RS01160 (WP_014450854.1, 161 aa)
  (R)-4'-phosphopantetheine + ATP + H(+) = 3'-dephospho-CoA + diphosphate
- CoaE, Dephospho-CoA kinase (COG0237; EC 2.7.1.24): FERPE_RS07410 (WP_014452015.1, 179 aa)
  3'-dephospho-CoA + ATP = ADP + CoA + H(+)
Not found in this genome: PanE (COG1893), GadA (COG0076), aPPS (COG1701), CoaA (COG1072), PanK (COG5146), PoK (COG1829), CAB4 (COG1019)
